FMN biosynthesis in Halorubrum hochstenium ATCC 700873

Class: Cofactor biosynthesis. Proteins placed by automatic annotation (unreviewed entries).

Sub-pathway: FMN from riboflavin (CTP route)
Step 1 of 1: CTP-dependent riboflavin kinase (EC 2.7.1.161). Genes: ribK (C467_05327, M0FF28)
  riboflavin + CTP = CDP + FMN + H(+) [RHEA:25021]
